L-lysine biosynthesis via DAP pathway in Salegentibacter holothuriorum

Class: Amino-acid biosynthesis. Proteins placed by automatic annotation (unreviewed entries).

Sub-pathway: (S)-tetrahydrodipicolinate from L-aspartate
Step 1 of 4: aspartate kinase (EC 2.7.2.4). Genes: SAMN05660776_0490 (A0A1T5AEQ6), SAMN05660776_1337 (A0A1T5BMQ8)
  L-aspartate + ATP = 4-phospho-L-aspartate + ADP [RHEA:23776]
Step 1 of 4: aspartate kinase (EC 2.7.2.4); homoserine dehydrogenase (EC 1.1.1.3). Genes: SAMN05660776_0731 (A0A1T5AN32)
  L-aspartate + ATP = 4-phospho-L-aspartate + ADP [RHEA:23776]
  L-homoserine + NAD(+) = L-aspartate 4-semialdehyde + NADH + H(+) [RHEA:15757]
  L-homoserine + NADP(+) = L-aspartate 4-semialdehyde + NADPH + H(+) [RHEA:15761]
Step 2 of 4: aspartate-semialdehyde dehydrogenase (EC 1.2.1.11). Genes: asd (SAMN05660776_1497, A0A1T5BTU0)
  L-aspartate 4-semialdehyde + phosphate + NADP(+) = 4-phospho-L-aspartate + NADPH + H(+) [RHEA:24284]
Step 3 of 4: 4-hydroxy-tetrahydrodipicolinate synthase (EC 4.3.3.7). Genes: dapA (SAMN05660776_1025, A0A1T5B095)
  L-aspartate 4-semialdehyde + pyruvate = (2S,4S)-4-hydroxy-2,3,4,5-tetrahydrodipicolinate + H2O + H(+) [RHEA:34171]
Step 4 of 4: 4-hydroxy-tetrahydrodipicolinate reductase (EC 1.17.1.8). Genes: dapB (SAMN05660776_0689, A0A1T5ALI7)
  (S)-2,3,4,5-tetrahydrodipicolinate + NADP(+) + H2O = (2S,4S)-4-hydroxy-2,3,4,5-tetrahydrodipicolinate + NADPH + H(+) [RHEA:35331]
  (S)-2,3,4,5-tetrahydrodipicolinate + NAD(+) + H2O = (2S,4S)-4-hydroxy-2,3,4,5-tetrahydrodipicolinate + NADH + H(+) [RHEA:35323]

Sub-pathway: DL-2,6-diaminopimelate from LL-2,6-diaminopimelate
Step 1 of 1: diaminopimelate epimerase (EC 5.1.1.7). Genes: dapF (SAMN05660776_1048, A0A1T5B1B1)
  (2S,6S)-2,6-diaminopimelate = meso-2,6-diaminopimelate [RHEA:15393]

Sub-pathway: L-lysine from DL-2,6-diaminopimelate
Step 1 of 1: diaminopimelate decarboxylase (EC 4.1.1.20). Genes: lysA (SAMN05660776_1006, A0A1T5B0E9)
  meso-2,6-diaminopimelate + H(+) = L-lysine + CO2 [RHEA:15101]
